Organism: Arabidopsis lyrata
Source: PlantRegMap
Method: promoter scan with the factor's binding motif, no further support

Genes with the motif in their promoter (581):
474136, 952328, 943390, 950217, 480480, 480954, 496052, 949154, 938189, 476621, 900654, 488945, 916639, 313478, 903252, 915586, 490434, 936036, 941373, 492693, 937649, 337726, 921729, 326528, 930126,
311447, 477353, 485940, 322676, 478727, 494272, 929176, 919143, 929335, 476606, 950909, 315892, 932616, 930395, 493490, 925110, 488766, 951366, 470704, 948136, 918927, 908890, 494220, 939308, 919014,
891799, 472433, 895592, 478435, 938840, 942631, 923596, 936809, 942778, 493415, 358356, 487985, 930790, 927380, 493888, 485078, 473612, 930349, 916050, 496869, 484578, 473464, 891870, 312925, 923365,
925982, 476912, 916881, 919226, 487673, 477588, 940326, 919069, 487073, 493058, 924832, 488483, 481207, 476899, 942558, 912544, 486308, 484972, 919881, 475766, 949095, 942918, 484020, 322491, 950310,
940094, 887585, 929883, 932472, 320989, 490075, 897736, 493828, 316181, 936020, 899104, 898883, 922954, 915964, 913458, 355133, 328350, 311904, 491623, 352125, 903696, 947859, 350903, 902183, 921126,
923101, 931954, 947538, 323341, 471685, 940448, 922003, 478205, 939086, 485378, 488708, 923528, 495988, 474855, 354749, 492714, 926321, 358798, 911072, 481882, 481429, 948472, 949811, 325400, 489106,
902344, 492485, 335400, 479543, 356432, 932524, 937251, 902855, 496548, 907056, 947452, 484032, 341076, 915671, 314547, 472839, 494409, 478912, 932958, 936501, 318010, 474670, 472612, 480518, 895886,
931258, 333980, 923620, 914109, 945279, 913538, 481450, 951489, 940749, 471717, 348150, 477337, 928806, 925191, 923563, 480928, 929358, 474798, 912586, 350922, 946041, 479732, 942490, 897248, 890398,
895252, 470784, 496002, 356670, 318392, 950967, 916778, 488797, 496228, 895882, 946651, 945842, 947013, 900248, 353562, 489762, 896547, 332733, 935868, 923753, 947354, 337380, 921752, 942959, 472840,
936592, 949999, 483125, 483869, 477452, 476922, 311286, 947825, 343089, 941786, 487332, 930455, 922054, 324798, 477634, 331859, 494572, 919808, 897584, 925117, 480909, 347138, 484493, 922273, 327342,
325218, 921808, 921674, 486660, 491934, 896245, 486984, 952503, 903317, 472942, 952200, 930544, 935896, 485334, 890387, 314222, 472926, 895617, 316160, 936492, 926783, 921198, 889167, 472154, 916200,
478822, 903601, 321080, 932812, 940275, 896724, 343200, 317861, 942479, 482315, 487101, 941687, 489279, 952502, 477352, 912851, 921480, 474673, 949467, 483124, 314706, 343509, 481454, 484296, 322019,
472301, 482801, 489037, 478722, 342684, 951357, 923114, 479469, 926455, 483782, 929336, 315176, 894667, 928097, 344831, 497246, 896454, 928623, 952201, 947954, 909198, 917744, 932280, 357041, 355897,
487738, 922269, 924040, 949069, 917793, 487469, 486820, 475202, 495211, 493211, 896232, 899542, 471551, 923861, 477338, 919288, 940531, 489877, 952623, 888226, 484659, 487843, 319227, 492297, 914329,
935792, 932755, 489512, 944077, 919353, 492557, 939966, 474658, 335341, 471894, 933791, 327303, 929790, 325508, 475991, 473408, 912015, 492664, 485083, 493748, 940741, 472278, 492815, 951758, 929946,
897324, 943509, 474572, 922945, 951661, 328078, 477467, 496879, 914583, 906423, 941719, 474031, 479891, 949173, 948071, 339650, 905736, 899203, 926644, 926322, 489850, 948493, 317739, 349656, 937567,
488588, 915742, 912113, 906973, 900354, 473063, 481072, 942872, 928251, 480844, 951069, 925888, 479501, 890400, 315648, 358185, 912504, 473569, 946991, 316646, 470095, 935759, 344979, 899782, 920600,
496646, 912871, 940882, 944648, 896728, 943961, 471334, 934284, 924111, 492692, 938107, 470213, 311313, 899199, 931256, 908129, 947060, 474163, 926609, 911029, 917822, 353102, 475007, 478911, 346730,
927551, 317700, 481909, 919955, 944205, 914863, 324957, 487072, 316186, 899645, 489653, 493915, 941410, 946906, 932028, 484188, 940920, 945138, 475327, 311783, 933643, 486213, 476352, 484388, 477045,
903036, 921760, 330970, 491865, 946141, 906196, 927447, 891237, 926546, 906489, 896627, 944158, 943587, 484153, 490823, 477163, 348313, 476914, 931405, 952184, 313121, 495199, 331733, 927697, 921545,
485504, 922016, 470228, 494329, 944515, 473382, 907564, 894483, 896150, 887770, 474917, 944690, 496768, 903316, 478723, 935362, 474539, 951754, 342735, 940170, 476651, 908315, 487629, 940341, 909803,
906386, 486759, 933133, 919161, 933703, 930298, 481573, 940624, 495793, 923752, 487896, 313077, 939414, 945326, 332756, 493925, 923636, 344625, 333565, 328326, 932584, 490543, 931076, 486894, 944491,
894397, 939415, 322499, 479216, 487657, 927712, 930789, 490420, 351886, 353131, 483392, 350409, 947286, 914174, 335936, 892751, 928208, 497080, 324657, 476027, 348673, 488711, 470477, 487679, 897321,
888084, 944230, 922444, 936051, 482428, 926864

Regulon: 478652 targets
